Organism: Coffea canephora
Source: MapMan bin assignment (PLAZA 5.0)

Genes assigned to this bin (1):
- Cc00_g13610

MapMan bin: Secondary metabolism > phenolics > flavonoid biosynthesis > anthocyanidins > anthocyanidin reductase
Identifier: 9.2.2.10.3
Parent bin: Secondary metabolism > phenolics > flavonoid biosynthesis > anthocyanidins
